# Pyrimidine metabolism - Pseudomonas protegens Pf-5
KEGG pathway pfl00240
Organism: Pseudomonas protegens Pf-5 (Prokaryotes > Bacteria > other Gammaproteobacteria > Pseudomonas)
Derived from the reference map by orthology, which does not show that the pathway is active here.
Class: Metabolism > Nucleotide metabolism

Pyrimidine degradation, uracil => beta-alanine, thymine => 3-aminoisobutanoate (module M00046, complete in this genome):
(1) Uracil <=> 5,6-Dihydrouracil. 5,6-Dihydrouracil + NAD+ <=> Uracil + NADH + H+ (R00977, EC 1.3.1.1). Catalysed by dihydropyrimidine dehydrogenase (NAD+) subunit PreT: PFL_2547; dihydropyrimidine dehydrogenase (NAD+) subunit PreA: PFL_2546.
(2) 5,6-Dihydrouracil <=> 3-Ureidopropionate. 5,6-Dihydrouracil + H2O <=> 3-Ureidopropionate (R02269, EC 3.5.2.2). Catalysed by dihydropyrimidinase: hydA (PFL_2548).
(3) 3-Ureidopropionate => beta-Alanine. 3-Ureidopropionate + H2O <=> beta-Alanine + CO2 + Ammonia (R00905, EC 3.5.1.6). Catalysed by beta-ureidopropionase / N-carbamoyl-L-amino-acid hydrolase: PFL_4137, PFL_2550, PFL_3679.
(4) New starting compound: Thymine <=> (R)-5,6-Dihydrothymine. (R)-5,6-Dihydrothymine + NAD+ <=> Thymine + NADH + H+ (R11026, EC 1.3.1.1). Catalysed by dihydropyrimidine dehydrogenase (NAD+) subunit PreT: PFL_2547; dihydropyrimidine dehydrogenase (NAD+) subunit PreA: PFL_2546.
(5) (R)-5,6-Dihydrothymine <=> (R)-3-Ureidoisobutyrate. (R)-5,6-Dihydrothymine + H2O <=> (R)-3-Ureidoisobutyrate (R03055, EC 3.5.2.2). Catalysed by dihydropyrimidinase: hydA.
(6) (R)-3-Ureidoisobutyrate => (R)-3-Amino-2-methylpropanoate. (R)-3-Ureidoisobutyrate + H2O <=> (R)-3-Amino-2-methylpropanoate + CO2 + Ammonia (R04666, EC 3.5.1.6). Catalysed by beta-ureidopropionase / N-carbamoyl-L-amino-acid hydrolase: PFL_4137, PFL_2550, PFL_3679.

Pyrimidine deoxyribonucleotide biosynthesis, UDP => dTTP (module M00938, complete in this genome):
(1) UDP => dUDP. dUDP + Thioredoxin disulfide + H2O <=> Thioredoxin + UDP (R02018, EC 1.17.4.1). Catalysed by ribonucleoside-diphosphate reductase alpha chain: PFL_4476; ribonucleoside-diphosphate reductase beta chain: PFL_4524.
(2) dUDP <=> dUTP. ATP + dUDP <=> ADP + dUTP (R02331, EC 2.7.4.6). Catalysed by nucleoside-diphosphate kinase: ndk (PFL_4958).
(3) dUTP => dUMP. dUTP + H2O <=> dUMP + Diphosphate (R02100, EC 3.6.1.23). Catalysed by dUTP diphosphatase: dut (PFL_6053).
(4) dUMP => dTMP. dUMP + 5,10-Methylenetetrahydrofolate <=> Dihydrofolate + dTMP (R02101, EC 2.1.1.45). Catalysed by thymidylate synthase: thyA (PFL_5895).
(5) dTMP => dTDP. ATP + dTMP <=> ADP + dTDP (R02094, EC 2.7.4.9). Catalysed by dTMP kinase: tmk (PFL_1801).
(6) dTDP <=> dTTP. ATP + dTDP <=> ADP + dTTP (R02093, EC 2.7.4.6). Catalysed by nucleoside-diphosphate kinase: ndk.

Pyrimidine ribonucleotide biosynthesis, UMP => UDP/UTP,CDP/CTP (module M00052, complete in this genome):
(1) UMP <=> UDP. ATP + UMP <=> ADP + UDP (R00158, EC 2.7.4.22). Catalysed by uridylate kinase: pyrH (PFL_1178).
(2) UDP <=> UTP. ATP + UDP <=> ADP + UTP (R00156, EC 2.7.4.6). Catalysed by nucleoside-diphosphate kinase: ndk.
(3) UTP => CTP. ATP + UTP + Ammonia <=> ADP + Orthophosphate + CTP (R00571, EC 6.3.4.2). Catalysed by CTP synthase: pyrG (PFL_1194). Alternatively: ATP + UTP + L-Glutamine + H2O <=> ADP + Orthophosphate + CTP + L-Glutamate (R00573, EC 6.3.4.2). Catalysed by CTP synthase: pyrG.
(4) CTP <=> CDP. ATP + CDP <=> ADP + CTP (R00570, EC 2.7.4.6). Catalysed by nucleoside-diphosphate kinase: ndk.

Deoxyribonucleotide biosynthesis, ADP/GDP/CDP/UDP => dATP/dGTP/dCTP/dUTP (module M00053, complete in this genome):
(1) ADP => dADP. dADP + Thioredoxin disulfide + H2O <=> Thioredoxin + ADP (R02017, EC 1.17.4.1). Catalysed by ribonucleoside-diphosphate reductase alpha chain: PFL_4476; ribonucleoside-diphosphate reductase beta chain: PFL_4524.
(2) dADP => dATP. ATP + dADP <=> ADP + dATP (R01137, EC 2.7.4.6). Catalysed by nucleoside-diphosphate kinase: ndk.
(3) New starting compound: GDP => dGDP. dGDP + Thioredoxin disulfide + H2O <=> GDP + Thioredoxin (R02019, EC 1.17.4.1). Catalysed by ribonucleoside-diphosphate reductase alpha chain: PFL_4476; ribonucleoside-diphosphate reductase beta chain: PFL_4524.
(4) dGDP => dGTP. ATP + dGDP <=> ADP + dGTP (R01857, EC 2.7.4.6). Catalysed by nucleoside-diphosphate kinase: ndk.
(5) New starting compound: CDP => dCDP. dCDP + Thioredoxin disulfide + H2O <=> Thioredoxin + CDP (R02024, EC 1.17.4.1). Catalysed by ribonucleoside-diphosphate reductase alpha chain: PFL_4476; ribonucleoside-diphosphate reductase beta chain: PFL_4524.
(6) dCDP <=> dCTP. ATP + dCDP <=> ADP + dCTP (R02326, EC 2.7.4.6). Catalysed by nucleoside-diphosphate kinase: ndk.
(7) New starting compound: UDP => dUDP. Reaction R02018 (PFL_4476, PFL_4524), as in step 1 of module M00938.
(8) dUDP <=> dUTP. Reaction R02331 (ndk), as in step 2 of module M00938.

De novo pyrimidine biosynthesis, glutamine (+ PRPP) => UMP (module M00051, partly present):
(1) L-Glutamine => Carbamoyl phosphate. 2 ATP + L-Glutamine + HCO3- + H2O <=> 2 ADP + Orthophosphate + L-Glutamate + Carbamoyl phosphate (R00575, EC 6.3.5.5). Catalysed by carbamoyl-phosphate synthase large subunit: carB (PFL_0831); carbamoyl-phosphate synthase small subunit: carA (PFL_0830).
(2) Carbamoyl phosphate => N-Carbamoyl-L-aspartate. Carbamoyl phosphate + L-Aspartate <=> Orthophosphate + N-Carbamoyl-L-aspartate (R01397, EC 2.1.3.2). Catalysed by aspartate carbamoyltransferase catalytic subunit: pyrB (PFL_5833).
(3) N-Carbamoyl-L-aspartate <=> (S)-Dihydroorotate. (S)-Dihydroorotate + H2O <=> N-Carbamoyl-L-aspartate (R01993, EC 3.5.2.3). Catalysed by dihydroorotase: PFL_6183, pyrC (PFL_5834), pyrC (PFL_4855).
(4) (S)-Dihydroorotate <=> Orotate. (S)-Dihydroorotate + Quinone <=> Orotate + Hydroquinone (R01868, EC 1.3.5.2). Catalysed by dihydroorotate dehydrogenase: pyrD (PFL_1877).
(5) Orotate + 5-Phospho-alpha-D-ribose 1-diphosphate <=> Orotidine 5'-phosphate. Orotidine 5'-phosphate + Diphosphate <=> Orotate + 5-Phospho-alpha-D-ribose 1-diphosphate (R01870, EC 2.4.2.10). Catalysed by orotate phosphoribosyltransferase: pyrE (PFL_6056).
(6) Orotidine 5'-phosphate => UMP. Orotidine 5'-phosphate <=> UMP + CO2 (R00965, EC 4.1.1.23). Catalysed by orotidine-5'-phosphate decarboxylase: pyrF (PFL_1754).

Further reactions:
- Uracil => UMP. UMP + Diphosphate <=> Uracil + 5-Phospho-alpha-D-ribose 1-diphosphate (R00966, EC 2.4.2.9). Catalysed by uracil phosphoribosyltransferase: upp (PFL_5139); pyrimidine operon attenuation protein / uracil phosphoribosyltransferase: pyrR (PFL_5832).
- UMP => Uridine. UMP + H2O <=> Uridine + Orthophosphate (R00963, EC 3.1.3.5). Catalysed by 5'-nucleotidase: PFL_0994, PFL_4270; 5'/3'-nucleotidase: surE (PFL_1204).
- UMP => Uracil. UMP + H2O <=> Uracil + D-Ribose 5-phosphate (R12955, EC 3.2.2.10). Catalysed by pyrimidine/purine-5'-nucleotide nucleosidase: PFL_2451.
- Uridine <=> Uracil. Uridine + Orthophosphate <=> Uracil + alpha-D-Ribose 1-phosphate (R01876, EC 2.4.2.2). Catalysed by purine/pyrimidine-nucleoside phosphorylase: PFL_4201.
- dUMP => dUDP. ATP + dUMP <=> ADP + dUDP (R02098, EC 2.7.4.9). Catalysed by dTMP kinase: tmk.
- dUMP => Deoxyuridine. dUMP + H2O <=> Deoxyuridine + Orthophosphate (R02102, EC 3.1.3.5). Catalysed by 5'-nucleotidase: PFL_0994, PFL_4270; 5'/3'-nucleotidase: surE.
- dTMP => Thymidine. dTMP + H2O <=> Thymidine + Orthophosphate (R01569, EC 3.1.3.5). Catalysed by 5'-nucleotidase: PFL_0994, PFL_4270; 5'/3'-nucleotidase: surE.
- dTMP => Thymine. dTMP + H2O <=> Thymine + 2-Deoxy-D-ribose 1-phosphate (R12956, EC 3.2.2.10). Catalysed by pyrimidine/purine-5'-nucleotide nucleosidase: PFL_2451.
- Thymidine <=> Thymine + 2-Deoxy-D-ribose 1-phosphate. Thymidine + Orthophosphate <=> Thymine + 2-Deoxy-D-ribose 1-phosphate (R01570, EC 2.4.2.2). Catalysed by purine/pyrimidine-nucleoside phosphorylase: PFL_4201.
- dTTP => dTMP. dTTP + H2O <=> dTMP + Diphosphate (R11323, EC 3.6.1.9, 3.6.1.-). Catalysed by nucleoside triphosphate diphosphatase: mazG (PFL_4445); nucleoside triphosphate pyrophosphatase: maf_1 (PFL_0899).
- UTP => UMP. UTP + H2O <=> UMP + Diphosphate (R00662, EC 3.6.1.9, 3.6.1.-). Catalysed by nucleoside triphosphate diphosphatase: mazG; nucleoside triphosphate pyrophosphatase: maf_1; UTP pyrophosphatase: PFL_5778.
- CTP => CMP. CTP + H2O <=> CMP + Diphosphate (R00515, EC 3.6.1.9, 3.6.1.-). Catalysed by nucleoside triphosphate diphosphatase: mazG; nucleoside triphosphate pyrophosphatase: maf_1.
- CMP => Cytosine. CMP + H2O <=> Cytosine + D-Ribose 5-phosphate (R00510, EC 3.2.2.10). Catalysed by pyrimidine/purine-5'-nucleotide nucleosidase: PFL_2451.
- Cytosine => Uracil. Cytosine + H2O <=> Uracil + Ammonia (R00974, EC 3.5.4.1). Catalysed by cytosine/creatinine deaminase: codA (PFL_4033).
- Cytosine <=> Cytidine. Cytidine + Orthophosphate <=> Cytosine + alpha-D-Ribose 1-phosphate (R02296, EC 2.4.2.2). Catalysed by purine/pyrimidine-nucleoside phosphorylase: PFL_4201.
- CMP => Cytidine. CMP + H2O <=> Cytidine + Orthophosphate (R00511, EC 3.1.3.5). Catalysed by 5'-nucleotidase: PFL_0994, PFL_4270; 5'/3'-nucleotidase: surE.
- CMP <=> CDP. ATP + CMP <=> ADP + CDP (R00512, EC 2.7.4.25). Catalysed by CMP/dCMP kinase: cmk (PFL_4309).
- dCTP => dCMP. dCTP + H2O <=> dCMP + Diphosphate (R01668, EC 3.6.1.12). Catalysed by dCTP diphosphatase: PFL_3843.
- dCMP => Deoxycytidine. dCMP + H2O <=> Deoxycytidine + Orthophosphate (R01664, EC 3.1.3.5). Catalysed by 5'-nucleotidase: PFL_0994, PFL_4270; 5'/3'-nucleotidase: surE.
- dCMP <=> dCDP. ATP + dCMP <=> ADP + dCDP (R01665, EC 2.7.4.25). Catalysed by CMP/dCMP kinase: cmk.
- 2'-Deoxy-5-hydroxymethylcytidine-5'-diphosphate => 2'-Deoxy-5-hydroxymethylcytidine-5'-triphosphate. 2'-Deoxy-5-hydroxymethylcytidine-5'-diphosphate + ATP <=> 2'-Deoxy-5-hydroxymethylcytidine-5'-triphosphate + ADP (R00139, EC 2.7.4.6). Catalysed by nucleoside-diphosphate kinase: ndk.
- dCTP => dUTP. dCTP + H2O <=> dUTP + Ammonia (R02325, EC 3.5.4.13). Catalysed by dCTP deaminase: dcd (PFL_1261).
- 5-Methylcytosine => Thymine. 5-Methylcytosine + H2O <=> Thymine + Ammonia (R01411, EC 3.5.4.1). Catalysed by cytosine/creatinine deaminase: codA.
- 3'-UMP => Uridine. 3'-UMP + H2O <=> Uridine + Orthophosphate (R01877, EC 3.1.3.6). Catalysed by 5'/3'-nucleotidase: surE.
- 3'-CMP => Cytidine. 3'-CMP + H2O <=> Cytidine + Orthophosphate (R02370, EC 3.1.3.6). Catalysed by 5'/3'-nucleotidase: surE.

Modules complete in this genome:
- Pyrimidine degradation, uracil => beta-alanine, thymine => 3-aminoisobutanoate (M00046)
- Pyrimidine ribonucleotide biosynthesis, UMP => UDP/UTP,CDP/CTP (M00052)
- Deoxyribonucleotide biosynthesis, ADP/GDP/CDP/UDP => dATP/dGTP/dCTP/dUTP (M00053)
- Pyrimidine deoxyribonucleotide biosynthesis, UDP => dTTP (M00938)
